A KEGG organism pathway
Organism: Chlamydia avium (Prokaryotes > Bacteria > Chlamydiota > Chlamydia)
Derived from the reference map by orthology, which does not show that the pathway is active here.

## Reactions
L-Selenocysteine => L-Alanine + Hydrogen selenide. L-Selenocysteine + Reduced acceptor <=> Hydrogen selenide + L-Alanine + Acceptor (R03599, EC 4.4.1.16). Catalysed by cysteine desulfurase / selenocysteine lyase: csd (M832_08540).
L-Selenomethionine => Selenomethionyl-tRNA(Met). ATP + L-Selenomethionine + tRNA(Met) <=> AMP + Diphosphate + Selenomethionyl-tRNA(Met) (R04773, EC 6.1.1.10). Catalysed by methionyl-tRNA synthetase: metG (M832_04240).
Selenite => Hydrogen selenide. Hydrogen selenide + 3 NADP+ + 3 H2O <=> Selenite + 3 NADPH + 5 H+ (R03596, EC 1.8.1.9). Catalysed by thioredoxin reductase (NADPH): trxB (M832_02800).
Methylselenic acid => Methaneselenol. 2 NADPH + 2 H+ + Methylselenic acid <=> 2 NADP+ + 2 H2O + Methaneselenol (R09372, EC 1.8.1.9). Catalysed by thioredoxin reductase (NADPH): trxB.

Name of this pathway: Selenocompound metabolism - Chlamydia avium
KEGG pathway cav00450
Class: Metabolism > Metabolism of other amino acids
